A KEGG organism pathway
Organism: Aquicella siphonis (Prokaryotes > Bacteria > other Gammaproteobacteria > Aquicella)
Derived from the reference map by orthology, which does not show that the pathway is active here.

[Reactions]
* L-Glutamate => 2-Oxoglutarate. L-Glutamate + NAD+ + H2O <=> 2-Oxoglutarate + Ammonia + NADH + H+ (R00243, EC 1.4.1.2). Catalysed by glutamate dehydrogenase: gdhB_2 (AQUSIP_22010), gdhB_1 (AQUSIP_11630).
* Taurine => 5-L-Glutamyl-taurine. (5-L-Glutamyl)-peptide + Taurine <=> Peptide + 5-L-Glutamyl-taurine (R01687, EC 2.3.2.2). Catalysed by gamma-glutamyltranspeptidase / glutathione hydrolase: ggt (AQUSIP_02030).
* L-Alanine <=> Pyruvate. L-Alanine + NAD+ + H2O <=> Pyruvate + Ammonia + NADH + H+ (R00396, EC 1.4.1.1). Catalysed by alanine dehydrogenase: ald (AQUSIP_10960).

This pathway is Taurine and hypotaurine metabolism - Aquicella siphonis.
KEGG pathway asip00430
Class: Metabolism > Metabolism of other amino acids
